Starch and sucrose metabolism - Paraconexibacter sp. AEG42_29
KEGG pathway parq00500
Organism: Paraconexibacter sp. AEG42_29 (Prokaryotes > Bacteria > Actinomycetota > Paraconexibacter)
The steps and any description are KEGG's general ones. This genome's genes are matched to them by orthology.
Only part of this genome's gene assignments is listed here.
Class: Metabolism > Carbohydrate metabolism

[Trehalose biosynthesis, D-glucose-1P => trehalose (module M00565, partly present)]
Step 1: D-Glucose 1-phosphate => ADP-glucose. Reaction R00948.
Step 2: ADP-glucose => Amylose. Reaction R02421.
Step 3: Amylose <=> Starch (R02110, EC 2.4.1.18). Catalysed by 1,4-alpha-glucan branching enzyme: glgB (DSM112329_01836).
Step 4: Starch => Maltodextrin. Starch + n H2O <=> (n+1) Maltodextrin (R11261, EC 3.2.1.68). Catalysed by isoamylase: glgX (DSM112329_01838).
Step 5: Maltodextrin <=> 1-alpha-D-[(1->4)-alpha-D-Glucosyl](n-1)-alpha-D-glucopyranoside (R01824, EC 5.4.99.15). Catalysed by (1->4)-alpha-D-glucan 1-alpha-D-glucosylmutase: treY (DSM112329_01839).
Step 6: 1-alpha-D-[(1->4)-alpha-D-Glucosyl](n-1)-alpha-D-glucopyranoside => alpha,alpha-Trehalose. 1-alpha-D-[(1->4)-alpha-D-Glucosyl](n-1)-alpha-D-glucopyranoside + H2O <=> alpha,alpha-Trehalose + Maltodextrin (R11256, EC 3.2.1.141). Catalysed by maltooligosyltrehalose trehalohydrolase: treZ (DSM112329_01837).

[Further reactions]
* Starch => D-Glucose 1-phosphate. Starch + Orthophosphate <=> Amylose + D-Glucose 1-phosphate (R02111, EC 2.4.1.1). Catalysed by 4-alpha-glucanotransferase: malQ (DSM112329_01832).
* D-Glucose 1-phosphate => CDP-glucose. CTP + D-Glucose 1-phosphate <=> Diphosphate + CDP-glucose (R00956, EC 2.7.7.33). Catalysed by glucose-1-phosphate cytidylyltransferase: rfbF (DSM112329_04943).
* D-Glucose => D-Glucose 6-phosphate. ATP + D-Glucose <=> ADP + D-Glucose 6-phosphate (R00299, EC 2.7.1.2). Catalysed by glucokinase: nanK (DSM112329_00405), glkA_1 (DSM112329_04039), glkA_2 (DSM112329_04359).
* D-Glucose 6-phosphate <=> D-Fructose 6-phosphate (R00771, EC 5.3.1.9). Catalysed by glucose-6-phosphate isomerase: DSM112329_04042.
* alpha-Maltose 1-phosphate => Amylose. alpha-Maltose 1-phosphate + Amylose(n) <=> Orthophosphate + Amylose(n+2) (R09994, EC 2.4.99.16). Catalysed by starch synthase (maltosyl-transferring): glgE2 (DSM112329_01833).
* Starch <=> Dextrin + Maltose (R02112, EC 3.2.1.1). Catalysed by maltose alpha-D-glucosyltransferase / alpha-amylase: treS (DSM112329_01834).
* Maltose <=> alpha,alpha-Trehalose (R01557, EC 5.4.99.16). Catalysed by maltose alpha-D-glucosyltransferase / alpha-amylase: treS.
* Maltose => D-Glucose + Amylose. Amylose + n D-Glucose <=> n Maltose (R05196, EC 2.4.1.25). Catalysed by 4-alpha-glucanotransferase: malQ.
* Maltose => alpha-Maltose 1-phosphate. ATP + Maltose <=> ADP + alpha-Maltose 1-phosphate (R09945, EC 2.7.1.175). Catalysed by maltokinase: mak1 (DSM112329_01835).
* Maltodextrin => Maltose. Maltodextrin + H2O <=> Maltose (R11262, EC 3.2.1.1). Catalysed by maltose alpha-D-glucosyltransferase / alpha-amylase: treS.
* D-Fructose => D-Fructose 6-phosphate. ATP + D-Fructose <=> ADP + D-Fructose 6-phosphate (R00760, EC 2.7.1.4). Catalysed by fructokinase: scrK (DSM112329_00252).
